Ribosome - Thermacetogenium phaeum
KEGG pathway tpz03010
Organism: Thermacetogenium phaeum (Prokaryotes > Bacteria > Clostridia > Thermacetogenium)
The steps and any description are KEGG's general ones. This genome's genes are matched to them by orthology.
Class: Genetic Information Processing > Translation

Genes
rpsB (Tph_c11140): 30S ribosomal protein S2 [K02967]
rpsC (Tph_c25790): 30S ribosomal protein S3 [K02982]
rpsD (Tph_c25580): 30S ribosomal protein S4 [K02986]
rpsE (Tph_c25680): 30S ribosomal protein S5 [K02988]
rpsF (Tph_c00700): 30S ribosomal protein S6 [K02990]
rpsG (Tph_c25890): 30S ribosomal protein S7 [K02992]
rpsH (Tph_c25710): 30S ribosomal protein S8 [K02994]
rpsI (Tph_c25530): 30S ribosomal protein S9 [K02996]
rpsJ (Tph_c25860): 30S ribosomal protein S10 [K02946]
rpsK (Tph_c25590): 30S ribosomal protein S11 [K02948]
rpsL (Tph_c25900): 30S ribosomal protein S12 [K02950]
rpsM (Tph_c25600): 30S ribosomal protein S13 [K02952]
rpsZ (Tph_c25720): 30S ribosomal protein S14 type Z [K02954]
rpsO (Tph_c11360): 30S ribosomal protein S15 [K02956]
rpsP (Tph_c10230): 30S ribosomal protein S16 [K02959]
rpsQ (Tph_c25760): 30S ribosomal protein S17 [K02961]
rpsR (Tph_c00720): 30S ribosomal protein S18 [K02963]
rpsS (Tph_c25810): 30S ribosomal protein S19 [K02965]
Tph_c21240: s20: ribosomal protein S20 [K02968]
rpsU (Tph_c22780): 30S ribosomal protein S21 [K02970]
rplA (Tph_c26070): 50S ribosomal protein L1 [K02863]
rplB (Tph_c25820): 50S ribosomal protein L2 [K02886]
rplC (Tph_c25850): 50S ribosomal protein L3 [K02906]
rplD (Tph_c25840): 50S ribosomal protein L4 [K02926]
rplE (Tph_c25730): 50S ribosomal protein L5 [K02931]
rplF (Tph_c25700): 50S ribosomal protein L6 [K02933]
Tph_c26050: l12: ribosomal protein L7/L12 [K02935]
rplI (Tph_c00780): 50S ribosomal protein L9 [K02939]
rplJ (Tph_c26060): 50S ribosomal protein L10 [K02864]
rplK (Tph_c26080): 50S ribosomal protein L11 [K02867]
rplM (Tph_c25540): 50S ribosomal protein L13 [K02871]
rplN (Tph_c25750): 50S ribosomal protein L14 [K02874]
rplO (Tph_c25670): 50S ribosomal protein L15 [K02876]
rplP (Tph_c25780): 50S ribosomal protein L16 [K02878]
rplQ (Tph_c25560): 50S ribosomal protein L17 [K02879]
rplR (Tph_c25690): 50S ribosomal protein L18 [K02881]
rplS (Tph_c10270): 50S ribosomal protein L19 [K02884]
rplT (Tph_c13330): 50S ribosomal protein L20 [K02887]
rplU (Tph_c21600): 50S ribosomal protein L21 [K02888]
rplV (Tph_c25800): 50S ribosomal protein L22 [K02890]
rplW (Tph_c25830): 50S ribosomal protein L23 [K02892]
rplX (Tph_c25740): 50S ribosomal protein L24 [K02895]
rplY (Tph_c28310): 50S ribosomal protein L25 [K02897]
rpmA (Tph_c21580): 50S ribosomal protein L27 [K02899]
Tph_c14000: ribosomal protein L28 [K02902]
Tph_c25770: ribosomal protein L29 [K02904]
rpmE (Tph_c27580): 50S ribosomal protein L31 [K02909]
rpmF (Tph_c10110): 50S ribosomal protein L32 [K02911]
rpmG (Tph_c26110): 50S ribosomal protein L33 [K02913]
Tph_c13320: ribosomal protein L35 [K02916]
rpmJ (Tph_c25610): 50S ribosomal protein L36 [K02919]
Tph_c25910: ribosomal protein HS6-type [K07590]
rrsA (Tph_c13950): 16S ribosomal RNA [K01977]
rrsC (Tph_c26170): 16S ribosomal RNA [K01977]
rrsB (Tph_c18250): 16S ribosomal RNA [K01977]
rrlA (Tph_c13940): 23S ribosomal RNA [K01980]
rrlC (Tph_c26140): 23S ribosomal RNA [K01980]
rrlB (Tph_c18240): 23S ribosomal RNA [K01980]
rrfA (Tph_c13930): 5S ribosomal RNA [K01985]
rrfC (Tph_c26130): 5S ribosomal RNA [K01985]
rrfB (Tph_c18230): 5S ribosomal RNA [K01985]
